Pathway: Fatty acid elongation - Silurus meridionalis (southern catfish)
KEGG pathway smeo00062
Organism: Silurus meridionalis (southern catfish) (Eukaryotes > Animals > Fishes > Siluriformes)
The steps and any description are KEGG's general ones. This genome's genes are matched to them by orthology.
Class: Metabolism > Lipid metabolism

Fatty acid elongation in mitochondria (module M00085, complete in this genome):
1. Acyl-CoA + Acetyl-CoA => 3-Oxoacyl-CoA. Acyl-CoA + Acetyl-CoA <=> CoA + 3-Oxoacyl-CoA (R00391, EC 2.3.1.16). Catalysed by acetyl-CoA acyltransferase 2: acaa2 (124400027); acetyl-CoA acyltransferase: hadhb (124400830).
2. 3-Oxoacyl-CoA <=> (3S)-3-Hydroxyacyl-CoA. (3S)-3-Hydroxyacyl-CoA + NAD+ <=> 3-Oxoacyl-CoA + NADH + H+ (R01778, EC 1.1.1.211, 1.1.1.35). Catalysed by 3-hydroxyacyl-CoA dehydrogenase: hadh (124378290); enoyl-CoA hydratase / long-chain 3-hydroxyacyl-CoA dehydrogenase: hadhaa (124400829).
3. (3S)-3-Hydroxyacyl-CoA <=> trans-2,3-Dehydroacyl-CoA. (3S)-3-Hydroxyacyl-CoA <=> trans-2,3-Dehydroacyl-CoA + H2O (R02685, EC 4.2.1.17). Catalysed by enoyl-CoA hydratase: echs1 (124393984); enoyl-CoA hydratase / long-chain 3-hydroxyacyl-CoA dehydrogenase: hadhaa.
4. trans-2,3-Dehydroacyl-CoA => Acyl-CoA. Acyl-CoA + NADP+ <=> trans-2,3-Dehydroacyl-CoA + NADPH + H+ (R07162, EC 1.3.1.38). Catalysed by mitochondrial enoyl-[acyl-carrier protein] reductase / trans-2-enoyl-CoA reductase: mecr (124383770).
5. From the substrate of step 1: Butanoyl-CoA + Acetyl-CoA => 3-Oxohexanoyl-CoA. Acetyl-CoA + Butanoyl-CoA <=> CoA + 3-Oxohexanoyl-CoA (R01177, EC 2.3.1.16). Catalysed by acetyl-CoA acyltransferase 2: acaa2; acetyl-CoA acyltransferase: hadhb.
6. 3-Oxohexanoyl-CoA <=> (S)-Hydroxyhexanoyl-CoA. (S)-Hydroxyhexanoyl-CoA + NAD+ <=> 3-Oxohexanoyl-CoA + NADH + H+ (R04748, EC 1.1.1.211, 1.1.1.35). Catalysed by 3-hydroxyacyl-CoA dehydrogenase: hadh; enoyl-CoA hydratase / long-chain 3-hydroxyacyl-CoA dehydrogenase: hadhaa.
7. (S)-Hydroxyhexanoyl-CoA <=> trans-Hex-2-enoyl-CoA. (S)-Hydroxyhexanoyl-CoA <=> trans-Hex-2-enoyl-CoA + H2O (R04749, EC 4.2.1.17). Catalysed by enoyl-CoA hydratase: echs1; enoyl-CoA hydratase / long-chain 3-hydroxyacyl-CoA dehydrogenase: hadhaa.
8. trans-Hex-2-enoyl-CoA => Hexanoyl-CoA. trans-Hex-2-enoyl-CoA + NADPH + H+ <=> Hexanoyl-CoA + NADP+ (R06985, EC 1.3.1.38). Catalysed by mitochondrial enoyl-[acyl-carrier protein] reductase / trans-2-enoyl-CoA reductase: mecr.
9. Hexanoyl-CoA + Acetyl-CoA => 3-Oxooctanoyl-CoA. Hexanoyl-CoA + Acetyl-CoA <=> CoA + 3-Oxooctanoyl-CoA (R04747, EC 2.3.1.16). Catalysed by acetyl-CoA acyltransferase 2: acaa2; acetyl-CoA acyltransferase: hadhb.
10. 3-Oxooctanoyl-CoA <=> (S)-3-Hydroxyoctanoyl-CoA. (S)-3-Hydroxyoctanoyl-CoA + NAD+ <=> 3-Oxooctanoyl-CoA + NADH + H+ (R04745, EC 1.1.1.211, 1.1.1.35). Catalysed by 3-hydroxyacyl-CoA dehydrogenase: hadh; enoyl-CoA hydratase / long-chain 3-hydroxyacyl-CoA dehydrogenase: hadhaa.
11. (S)-3-Hydroxyoctanoyl-CoA <=> trans-Oct-2-enoyl-CoA. (S)-3-Hydroxyoctanoyl-CoA <=> trans-Oct-2-enoyl-CoA + H2O (R04746, EC 4.2.1.17). Catalysed by enoyl-CoA hydratase: echs1; enoyl-CoA hydratase / long-chain 3-hydroxyacyl-CoA dehydrogenase: hadhaa.
12. trans-Oct-2-enoyl-CoA => Octanoyl-CoA. Octanoyl-CoA + NADP+ <=> trans-Oct-2-enoyl-CoA + NADPH + H+ (R03776, EC 1.3.1.38). Catalysed by mitochondrial enoyl-[acyl-carrier protein] reductase / trans-2-enoyl-CoA reductase: mecr.
13. Octanoyl-CoA + Acetyl-CoA => 3-Oxodecanoyl-CoA. Octanoyl-CoA + Acetyl-CoA <=> CoA + 3-Oxodecanoyl-CoA (R03778, EC 2.3.1.16). Catalysed by acetyl-CoA acyltransferase 2: acaa2; acetyl-CoA acyltransferase: hadhb.
14. 3-Oxodecanoyl-CoA <=> (S)-Hydroxydecanoyl-CoA. (S)-Hydroxydecanoyl-CoA + NAD+ <=> 3-Oxodecanoyl-CoA + NADH + H+ (R04743, EC 1.1.1.211, 1.1.1.35). Catalysed by 3-hydroxyacyl-CoA dehydrogenase: hadh; enoyl-CoA hydratase / long-chain 3-hydroxyacyl-CoA dehydrogenase: hadhaa.
15. (S)-Hydroxydecanoyl-CoA <=> trans-Dec-2-enoyl-CoA. (S)-Hydroxydecanoyl-CoA <=> trans-Dec-2-enoyl-CoA + H2O (R04744, EC 4.2.1.17). Catalysed by enoyl-CoA hydratase: echs1; enoyl-CoA hydratase / long-chain 3-hydroxyacyl-CoA dehydrogenase: hadhaa.
16. trans-Dec-2-enoyl-CoA => Decanoyl-CoA. Decanoyl-CoA + NADP+ <=> trans-Dec-2-enoyl-CoA + NADPH + H+ (R04753, EC 1.3.1.38). Catalysed by mitochondrial enoyl-[acyl-carrier protein] reductase / trans-2-enoyl-CoA reductase: mecr.
17. Decanoyl-CoA + Acetyl-CoA => 3-Oxododecanoyl-CoA. Decanoyl-CoA + Acetyl-CoA <=> CoA + 3-Oxododecanoyl-CoA (R04742, EC 2.3.1.16). Catalysed by acetyl-CoA acyltransferase 2: acaa2; acetyl-CoA acyltransferase: hadhb.
18. 3-Oxododecanoyl-CoA <=> (S)-3-Hydroxydodecanoyl-CoA. (S)-3-Hydroxydodecanoyl-CoA + NAD+ <=> 3-Oxododecanoyl-CoA + NADH + H+ (R04741, EC 1.1.1.211, 1.1.1.35). Catalysed by 3-hydroxyacyl-CoA dehydrogenase: hadh; enoyl-CoA hydratase / long-chain 3-hydroxyacyl-CoA dehydrogenase: hadhaa.
19. (S)-3-Hydroxydodecanoyl-CoA <=> 2-trans-Dodecenoyl-CoA. (S)-3-Hydroxydodecanoyl-CoA <=> 2-trans-Dodecenoyl-CoA + H2O (R04170, EC 4.2.1.17). Catalysed by enoyl-CoA hydratase: echs1; enoyl-CoA hydratase / long-chain 3-hydroxyacyl-CoA dehydrogenase: hadhaa.
20. 2-trans-Dodecenoyl-CoA => Lauroyl-CoA. Lauroyl-CoA + NADP+ <=> 2-trans-Dodecenoyl-CoA + NADPH + H+ (R03856, EC 1.3.1.38). Catalysed by mitochondrial enoyl-[acyl-carrier protein] reductase / trans-2-enoyl-CoA reductase: mecr.
21. Lauroyl-CoA + Acetyl-CoA => 3-Oxotetradecanoyl-CoA. Lauroyl-CoA + Acetyl-CoA <=> CoA + 3-Oxotetradecanoyl-CoA (R03858, EC 2.3.1.16). Catalysed by acetyl-CoA acyltransferase 2: acaa2; acetyl-CoA acyltransferase: hadhb.
22. 3-Oxotetradecanoyl-CoA <=> (S)-3-Hydroxytetradecanoyl-CoA. (S)-3-Hydroxytetradecanoyl-CoA + NAD+ <=> 3-Oxotetradecanoyl-CoA + NADH (R04739, EC 1.1.1.211, 1.1.1.35). Catalysed by 3-hydroxyacyl-CoA dehydrogenase: hadh; enoyl-CoA hydratase / long-chain 3-hydroxyacyl-CoA dehydrogenase: hadhaa.
23. (S)-3-Hydroxytetradecanoyl-CoA <=> trans-Tetradec-2-enoyl-CoA. (S)-3-Hydroxytetradecanoyl-CoA <=> trans-Tetradec-2-enoyl-CoA + H2O (R04740, EC 4.2.1.17). Catalysed by enoyl-CoA hydratase: echs1; enoyl-CoA hydratase / long-chain 3-hydroxyacyl-CoA dehydrogenase: hadhaa.
24. trans-Tetradec-2-enoyl-CoA => Tetradecanoyl-CoA. Tetradecanoyl-CoA + NADP+ <=> trans-Tetradec-2-enoyl-CoA + NADPH + H+ (R03989, EC 1.3.1.38). Catalysed by mitochondrial enoyl-[acyl-carrier protein] reductase / trans-2-enoyl-CoA reductase: mecr.
25. Tetradecanoyl-CoA + Acetyl-CoA => 3-Oxopalmitoyl-CoA. Tetradecanoyl-CoA + Acetyl-CoA <=> CoA + 3-Oxopalmitoyl-CoA (R03991, EC 2.3.1.16). Catalysed by acetyl-CoA acyltransferase 2: acaa2; acetyl-CoA acyltransferase: hadhb.
26. 3-Oxopalmitoyl-CoA <=> (S)-3-Hydroxyhexadecanoyl-CoA. (S)-3-Hydroxyhexadecanoyl-CoA + NAD+ <=> 3-Oxopalmitoyl-CoA + NADH + H+ (R04737, EC 1.1.1.211, 1.1.1.35). Catalysed by 3-hydroxyacyl-CoA dehydrogenase: hadh; enoyl-CoA hydratase / long-chain 3-hydroxyacyl-CoA dehydrogenase: hadhaa.
27. (S)-3-Hydroxyhexadecanoyl-CoA <=> trans-Hexadec-2-enoyl-CoA. (S)-3-Hydroxyhexadecanoyl-CoA <=> trans-Hexadec-2-enoyl-CoA + H2O (R04738, EC 4.2.1.17). Catalysed by enoyl-CoA hydratase: echs1; enoyl-CoA hydratase / long-chain 3-hydroxyacyl-CoA dehydrogenase: hadhaa.
28. trans-Hexadec-2-enoyl-CoA => Palmitoyl-CoA. Palmitoyl-CoA + NADP+ <=> trans-Hexadec-2-enoyl-CoA + NADPH + H+ (R01278, EC 1.3.1.38). Catalysed by mitochondrial enoyl-[acyl-carrier protein] reductase / trans-2-enoyl-CoA reductase: mecr.

Further reactions:
Palmitoyl-CoA => Hexadecanoic acid. Palmitoyl-CoA + H2O <=> CoA + Hexadecanoic acid (R01274, EC 3.1.2.2, 3.1.2.22). Catalysed by acyl-coenzyme A thioesterase 1/2/4: acot20 (124377008), acot19 (124391878), 124392265; palmitoyl-protein thioesterase: ppt1 (124375813), ppt2b (124392093), 124394680, 124394724; acyl-coenzyme A thioesterase 7: acot7 (124400036).
Malonyl-CoA + Very-long-chain acyl-CoA => Very-long-chain 3-oxoacyl-CoA. Very-long-chain acyl-CoA + Malonyl-CoA <=> Very-long-chain 3-oxoacyl-CoA + CO2 + CoA (R10825, EC 2.3.1.199). Catalysed by elongation of very long chain fatty acids protein 6: elovl6 (124386291), zgc:92749 (124389095); elongation of very long chain fatty acids protein 2: elovl2 (124375535); elongation of very long chain fatty acids protein 5: elovl5 (124399870); elongation of very long chain fatty acids protein 1: elovl1b (124390904), elovl1a (124403233); elongation of very long chain fatty acids protein 4: elovl4a (124384255), elovl4b (124398987), elovl8b (124400514); elongation of very long chain fatty acids protein 7: elovl7b (124393982), elovl7a (124400418).
Very-long-chain 3-oxoacyl-CoA => Very-long-chain (3R)-3-hydroxyacyl-CoA. Very-long-chain (3R)-3-hydroxyacyl-CoA + NADP+ <=> Very-long-chain 3-oxoacyl-CoA + NADPH + H+ (R10826, EC 1.1.1.330). Catalysed by 17beta-estradiol 17-dehydrogenase / very-long-chain 3-oxoacyl-CoA reductase: hsd20b2 (124379010), hsd17b12b (124379869), hsd17b12a (124392550).
Very-long-chain (3R)-3-hydroxyacyl-CoA => Very-long-chain trans-2,3-dehydroacyl-CoA. Very-long-chain (3R)-3-hydroxyacyl-CoA <=> Very-long-chain trans-2,3-dehydroacyl-CoA + H2O (R10827, EC 4.2.1.134). Catalysed by very-long-chain (3R)-3-hydroxyacyl-CoA dehydratase: hacd2 (124380173), hacd1 (124387430), hacd4 (124388137), 124391044, hacd3 (124395560).
Very-long-chain trans-2,3-dehydroacyl-CoA => Long-chain acyl-CoA. Very-long-chain acyl-CoA + NADP+ <=> Very-long-chain trans-2,3-dehydroacyl-CoA + NADPH + H+ (R10828, EC 1.3.1.93). Catalysed by very-long-chain enoyl-CoA reductase: tecra (124376328), tecrb (124378407), tecrl2a (124384339), tecrl2b (124402984).
Long-chain acyl-CoA => Long-chain fatty acid. Long-chain acyl-CoA + H2O <=> Long-chain fatty acid + CoA (R09450, EC 3.1.2.2). Catalysed by acyl-coenzyme A thioesterase 1/2/4: acot20, acot19, 124392265; acyl-coenzyme A thioesterase THEM4: them4 (124385248); acyl-coenzyme A thioesterase 7: acot7; acyl-coenzyme A thioesterase MBLAC2: mblac2 (124380537).

Modules complete in this genome:
Fatty acid elongation in endoplasmic reticulum (M00415)
Fatty acid elongation in mitochondria (M00085)
